Lysinibacillus sp. SGAir0095

Carbohydrate-active enzymes of this genome, by CAZy family (locus or protein name [GenBank protein]).
Taxonomy ID: 2070463
Lineage: cellular organisms; Bacteria; Bacillati; Bacillota; Bacilli; Caryophanales; Bacillaceae; Lysinibacillus; unclassified Lysinibacillus
Glycoside Hydrolases (GH) in 8 proteins; GlycosylTransferases (GT) in 26 proteins; Carbohydrate Esterases (CE) in 3 proteins; Carbohydrate-Binding Modules (CBM) in 14 proteins

GH13
  C1N55_05030 [QCR31569.1]
GH18+CBM50
  C1N55_09430 [QCR32383.1]
GH23
  C1N55_05150 [QCR34411.1]
GH25+CBM50+CBM50
  C1N55_03350 [QCR31252.1]
GH73
  C1N55_04500 [QCR31469.1]
GHnc
  C1N55_10740 [QCR34480.1]
GT2
  C1N55_12815 [QCR34503.1]
  C1N55_18275 [QCR34555.1]
  C1N55_04465 [QCR31462.1]
  C1N55_04700 [QCR31508.1]
  C1N55_18270 [QCR33955.1]
GT2+GT2
  C1N55_18265 [QCR33954.1]
GT4
  C1N55_06710 [QCR31887.1]
  C1N55_04515 [QCR31472.1]
  C1N55_07285 (fragment) [QCR34438.1]
  C1N55_06705 [QCR31886.1]
  C1N55_07250 [QCR31979.1]
  C1N55_08365 (BshA) [QCR32184.1]
  C1N55_13940 [QCR33214.1]
  C1N55_20180 [QCR34293.1]
GT26
  C1N55_04410 [QCR31452.1]
GT28
  C1N55_09565 [QCR32409.1]
GT51
  C1N55_14870 [QCR33349.1]
  C1N55_08430 [QCR32197.1]
  C1N55_14260 [QCR34516.1]
  C1N55_04065 [QCR31384.1]
GT119
  C1N55_05600 [QCR31675.1]
  C1N55_18505 [QCR33986.1]
  C1N55_05785 [QCR31710.1]
  C1N55_06975 [QCR31934.1]
GTnc
  C1N55_04760 (PseG) [QCR31520.1]
  C1N55_03665 [QCR31311.1]
CE4
  C1N55_01590 [QCR34359.1]
  C1N55_08885 [QCR32282.1]
  C1N55_17180 [QCR33761.1]
CBM50
  C1N55_17425 [QCR33805.1]
  C1N55_07955 [QCR32108.1]
  C1N55_17695 [QCR33857.1]
  C1N55_01955 [QCR31002.1]
  C1N55_20280 [QCR34311.1]
  C1N55_11530 [QCR32763.1]
  C1N55_12880 [QCR33015.1]
CBM50+CBM50
  C1N55_19965 [QCR34254.1]
  C1N55_17685 [QCR33855.1]
CBM50+CBM50+CBM50
  C1N55_04540 [QCR31477.1]
CBM50+CBM50+CBM50+GH18
  C1N55_19955 [QCR34252.1]
CBM50+CBM50+GH18
  C1N55_18190 [QCR33942.1]